# Aminobenzoate degradation - Corynebacterium urogenitale
KEGG pathway cuo00627
Organism: Corynebacterium urogenitale (Prokaryotes > Bacteria > Actinomycetota > Corynebacterium)
Derived from the reference map by orthology, which does not show that the pathway is active here.
Class: Metabolism > Xenobiotics biodegradation and metabolism

Reactions
Crotonoyl-CoA => (S)-3-Hydroxybutanoyl-CoA. (S)-3-Hydroxybutanoyl-CoA <=> Crotonoyl-CoA + H2O (R03026, EC 4.2.1.17). Catalysed by enoyl-CoA hydratase: echA1 (CUROG_02180).
Thiobenzamide => Thiobenzamide S-oxide. Thiobenzamide + Oxygen + NADPH + H+ <=> Thiobenzamide S-oxide + NADP+ + H2O (R07836, EC 1.14.13.-). Catalysed by monooxygenase: ethA (CUROG_10330).
Thiobenzamide S-oxide => Thiobenzamide S,S-dioxide. Thiobenzamide S-oxide + NADPH + H+ + Oxygen <=> Thiobenzamide S,S-dioxide + NADP+ + H2O (R07837, EC 1.14.13.-). Catalysed by monooxygenase: ethA.
Benzamide => Benzoate. Benzamide + H2O <=> Benzoate + Ammonia (R05590, EC 3.5.1.4). Catalysed by amidase: aam (CUROG_04690).
